D-alanine degradation in Enterobacter cloacae subsp. cloacae ATCC 13047

Class: Amino-acid degradation. Proteins placed by automatic annotation (unreviewed entries).

Sub-pathway: NH(3) and pyruvate from D-alanine
Step 1 of 1. Genes: dadA (ECL_01513, A0A0H3CIV3)
  a D-alpha-amino acid + A + H2O = a 2-oxocarboxylate + AH2 + NH4(+) [RHEA:18125]
